Organism: Spirosoma sordidisoli. Proteins placed by automatic annotation (unreviewed entries).

Sub-pathway: UDP from UMP (UMPK route)
Step 1 of 1: UMP kinase (EC 2.7.4.22). Genes: pyrH (EQG79_10720, A0A4Q2UM49)
  UMP + ATP = UDP + ADP [RHEA:24400]

Sub-pathway: CTP from UDP
Step 2 of 2: CTP synthase (glutamine hydrolyzing) (EC 6.3.4.2). Genes: pyrG (EQG79_13080, A0A4Q2UJ77)
  UTP + L-glutamine + ATP + H2O = CTP + L-glutamate + ADP + phosphate + 2 H(+) [RHEA:26426]
  L-glutamine + H2O = L-glutamate + NH4(+) [RHEA:15889]
  UTP + NH4(+) + ATP = CTP + ADP + phosphate + 2 H(+) [RHEA:16597]

Pathway: CTP biosynthesis via de novo pathway (pyrimidine metabolism) in Spirosoma sordidisoli.
